Organism: Methyloceanibacter stevinii. Proteins placed by automatic annotation (unreviewed entries).

Member: preQ1 synthase (EC 1.7.1.13). Genes: queF (AUC70_06790, A0A1E3VMH3)
  7-aminomethyl-7-carbaguanine + 2 NADP(+) = 7-cyano-7-carbaguanine + 2 NADPH + 3 H(+) [RHEA:13409]
Member: tRNA-guanosine(34) preQ1 transglycosylase (EC 2.4.2.29). Genes: tgt (AUC70_10880, A0A1E3VKL1)
  7-aminomethyl-7-carbaguanine + guanosine(34) in tRNA = 7-aminomethyl-7-carbaguanosine(34) in tRNA + guanine [RHEA:24104]
Member: S-adenosylmethionine:tRNA ribosyltransferase-isomerase (EC 2.4.99.17). Genes: queA (AUC70_10875, A0A1E3VKL4)
  7-aminomethyl-7-carbaguanosine(34) in tRNA + S-adenosyl-L-methionine = epoxyqueuosine(34) in tRNA + adenine + L-methionine + 2 H(+) [RHEA:32155]
Member: epoxyqueuosine reductase (EC 1.17.99.6). Genes: queG (AUC70_01820, A0A1E3VQ62)
  epoxyqueuosine(34) in tRNA + AH2 = queuosine(34) in tRNA + A + H2O [RHEA:32159]

Pathway: tRNA-queuosine biosynthesis (trna modification) in Methyloceanibacter stevinii.
